Organism: Marinobacter zhejiangensis. Proteins placed by automatic annotation (unreviewed entries).

Sub-pathway: S-adenosyl-L-methionine from L-methionine
Step 1 of 1: methionine adenosyltransferase (EC 2.5.1.6). Genes: metK (SAMN04487963_3329, A0A1I4SUH2)
  L-methionine + ATP + H2O = S-adenosyl-L-methionine + phosphate + diphosphate [RHEA:21080]

Pathway: S-adenosyl-L-methionine biosynthesis (amino-acid biosynthesis) in Marinobacter zhejiangensis.
